A KEGG organism pathway
Organism: Entomomonas sp. E2T0 (Prokaryotes > Bacteria > other Gammaproteobacteria > Entomomonas)
Genes are placed on KEGG's reference pathway by orthology. The organism may not use every step.
Only part of this genome's gene assignments is listed here.

Reaction sequence 1 (genes listed for only part of it)
1) 2-Oxoglutarate + Enzyme N6-(lipoyl)lysine => [Dihydrolipoyllysine-residue succinyltransferase] S-succinyldihydrolipoyllysine. Reaction R00621 then R03316 or R01700.
2) [Dihydrolipoyllysine-residue succinyltransferase] S-succinyldihydrolipoyllysine <=> Succinyl-CoA + Enzyme N6-(dihydrolipoyl)lysine. Succinyl-CoA + Enzyme N6-(dihydrolipoyl)lysine <=> CoA + [Dihydrolipoyllysine-residue succinyltransferase] S-succinyldihydrolipoyllysine (R02570, EC 2.3.1.61). Catalysed by 2-oxoglutarate dehydrogenase E2 component (dihydrolipoamide succinyltransferase): odhB (MTZ49_12575).
3) Enzyme N6-(dihydrolipoyl)lysine <=> Enzyme N6-(lipoyl)lysine. Enzyme N6-(dihydrolipoyl)lysine + NAD+ <=> Enzyme N6-(lipoyl)lysine + NADH + H+ (R07618, EC 1.8.1.4). Catalysed by dihydrolipoyl dehydrogenase: lpdA (MTZ49_12570).
4) Succinyl-CoA <=> Succinate. ATP + Succinate + CoA <=> ADP + Orthophosphate + Succinyl-CoA (R00405, EC 6.2.1.5). Catalysed by succinyl-CoA synthetase alpha subunit: sucD (MTZ49_12560); succinyl-CoA synthetase beta subunit: sucC (MTZ49_12565).
5) Succinate <=> Fumarate. Quinone + Succinate <=> Hydroquinone + Fumarate (R02164, EC 1.3.5.1). Catalysed by succinate dehydrogenase flavoprotein subunit: sdhA (MTZ49_12590); succinate dehydrogenase iron-sulfur subunit: MTZ49_12585; succinate dehydrogenase cytochrome b subunit: sdhC (MTZ49_12600); succinate dehydrogenase membrane anchor subunit: sdhD (MTZ49_12595).
6) Fumarate <=> (S)-Malate. (S)-Malate <=> Fumarate + H2O (R01082, EC 4.2.1.2). Catalysed by fumarate hydratase, class II: fumC (MTZ49_03205).
7) (S)-Malate => Oxaloacetate. Reaction R00342 or R00361.

Reaction sequence 2 (genes listed for only part of it)
1) Oxaloacetate + Acetyl-CoA <=> Citrate. Reaction R00351.
2) Citrate <=> Isocitrate. Citrate <=> cis-Aconitate + H2O (R01325, EC 4.2.1.3). Catalysed by aconitate hydratase 2 / 2-methylisocitrate dehydratase: acnB (MTZ49_01365); aconitate hydratase A / 2-methylisocitrate dehydratase: acnA (MTZ49_09325). Then: Isocitrate <=> cis-Aconitate + H2O (R01900, EC 4.2.1.3). Catalysed by aconitate hydratase 2 / 2-methylisocitrate dehydratase: acnB; aconitate hydratase A / 2-methylisocitrate dehydratase: acnA. Alternatively: Citrate <=> Isocitrate (R01324, EC 4.2.1.3). Catalysed by aconitate hydratase 2 / 2-methylisocitrate dehydratase: acnB; aconitate hydratase A / 2-methylisocitrate dehydratase: acnA.
3) Isocitrate => 2-Oxoglutarate. Isocitrate + NADP+ <=> Oxalosuccinate + NADPH + H+ (R01899, EC 1.1.1.42). Catalysed by isocitrate dehydrogenase: icd (MTZ49_00470). Then: Oxalosuccinate <=> 2-Oxoglutarate + CO2 (R00268, EC 1.1.1.42). Catalysed by isocitrate dehydrogenase: icd. Alternatively: Isocitrate + NADP+ <=> 2-Oxoglutarate + CO2 + NADPH + H+ (R00267, EC 1.1.1.42). Catalysed by isocitrate dehydrogenase: icd.

Reaction sequence 3
1) Pyruvate + Thiamin diphosphate => 2-(alpha-Hydroxyethyl)thiamine diphosphate. Pyruvate + Thiamin diphosphate <=> 2-(alpha-Hydroxyethyl)thiamine diphosphate + CO2 (R00014, EC 1.2.4.1). Catalysed by pyruvate dehydrogenase E1 component: aceE (MTZ49_00245).
2) 2-(alpha-Hydroxyethyl)thiamine diphosphate + Enzyme N6-(lipoyl)lysine <=> [Dihydrolipoyllysine-residue acetyltransferase] S-acetyldihydrolipoyllysine + Thiamin diphosphate (R03270, EC 1.2.4.1). Catalysed by pyruvate dehydrogenase E1 component: aceE.
3) [Dihydrolipoyllysine-residue acetyltransferase] S-acetyldihydrolipoyllysine <=> Acetyl-CoA + Enzyme N6-(dihydrolipoyl)lysine. Acetyl-CoA + Enzyme N6-(dihydrolipoyl)lysine <=> CoA + [Dihydrolipoyllysine-residue acetyltransferase] S-acetyldihydrolipoyllysine (R02569, EC 2.3.1.12). Catalysed by pyruvate dehydrogenase E2 component (dihydrolipoyllysine-residue acetyltransferase): aceF (MTZ49_00240).
* Alternative to steps 1-3: Pyruvate => Acetyl-CoA. Pyruvate + CoA + NAD+ <=> Acetyl-CoA + CO2 + NADH + H+ (R00209, EC 1.2.1.104). Catalysed by pyruvate dehydrogenase E1 component: aceE; dihydrolipoyl dehydrogenase: lpdA; pyruvate dehydrogenase E2 component (dihydrolipoyllysine-residue acetyltransferase): aceF.
4) Enzyme N6-(dihydrolipoyl)lysine <=> Enzyme N6-(lipoyl)lysine. Reaction R07618 (lpdA), as in step 3 of reaction sequence 1.

Further reactions
* Oxaloacetate => Phosphoenolpyruvate. ATP + Oxaloacetate <=> ADP + Phosphoenolpyruvate + CO2 (R00341, EC 4.1.1.49). Catalysed by phosphoenolpyruvate carboxykinase (ATP): MTZ49_09950.
* Pyruvate => Oxaloacetate. ATP + Pyruvate + HCO3- <=> ADP + Orthophosphate + Oxaloacetate (R00344, EC 6.4.1.1). Catalysed by pyruvate carboxylase subunit A: MTZ49_07690; pyruvate carboxylase subunit B: oadA (MTZ49_07695).

This pathway is Citrate cycle (TCA cycle) - Entomomonas sp. E2T0.
KEGG pathway ento00020
Class: Metabolism > Carbohydrate metabolism

Modules complete in this genome
* Citrate cycle, first carbon oxidation, oxaloacetate => 2-oxoglutarate (M00010)
* Citrate cycle, second carbon oxidation, 2-oxoglutarate => oxaloacetate (M00011)
* Gluconeogenesis, oxaloacetate => fructose-6P (M00003)
* Pyruvate oxidation, pyruvate => acetyl-CoA (M00307)
